2-deoxy-D-ribose 1-phosphate degradation in Ploceus nigricollis

Class: Carbohydrate degradation. Proteins placed by automatic annotation (unreviewed entries).

Sub-pathway: D-glyceraldehyde 3-phosphate and acetaldehyde from 2-deoxy-alpha-D-ribose 1-phosphate
Step 2 of 2: deoxyribose-phosphate aldolase (EC 4.1.2.4). Genes: Dera (PLONIG_R02417, A0A7L0Z100)
  2-deoxy-D-ribose 5-phosphate = D-glyceraldehyde 3-phosphate + acetaldehyde [RHEA:12821]
